Ribosome 30S subunit in Paraglaciecola psychrophila 170

Genome GCF_000347635.1 (Gammaproteobacteria); 21 of 21 orthologous groups present.

- RpsA, Ribosomal protein S1 (COG0539): C427_RS10450 (WP_007637266.1, 556 aa)
- RpsB, Ribosomal protein S2 (COG0052): C427_RS17340 (WP_007641192.1, 243 aa)
- RpsC, Ribosomal protein S3 (COG0092): C427_RS21835 (WP_007638049.1, 233 aa)
- RpsD, Ribosomal protein S4 or related protein (COG0522): C427_RS19025 (WP_007634242.1, 206 aa)
- RpsE, Ribosomal protein S5 (COG0098): C427_RS19055 (WP_007634249.1, 167 aa)
- RpsF, Ribosomal protein S6 (COG0360): C427_RS21060 (WP_007642931.1, 141 aa)
- RpsG, Ribosomal protein S7 (COG0049): C427_RS20510 (WP_034900295.1, 156 aa)
- RpsH, Ribosomal protein S8 (COG0096): C427_RS19070 (WP_007634255.1, 130 aa)
- RpsI, Ribosomal protein S9 (COG0103): C427_RS19340 (WP_007639878.1, 130 aa)
- RpsJ, Ribosomal protein S10 (COG0051): C427_RS21870 (WP_006012796.1, 103 aa)
- RpsK, Ribosomal protein S11 (COG0100): C427_RS19030 (WP_007625676.1, 129 aa)
- RpsL, Ribosomal protein S12 (COG0048): C427_RS20515 (WP_007643204.1, 124 aa)
- RpsM, Ribosomal protein S13 (COG0099): C427_RS19035 (WP_007634245.1, 118 aa)
- RpsN, Ribosomal protein S14 (COG0199): C427_RS19075 (WP_007625692.1, 101 aa)
- RpsO, Ribosomal protein S15P/S13E (COG0184): C427_RS14015 (WP_007638781.1, 89 aa)
- RpsP, Ribosomal protein S16 (COG0228): C427_RS09030 (WP_007639666.1, 83 aa)
- RpsQ, Ribosomal protein S17 (COG0186): C427_RS21820 (WP_007638052.1, 83 aa)
- RpsR, Ribosomal protein S18 (COG0238): C427_RS21055 (WP_007622887.1, 75 aa)
- RpsS, Ribosomal protein S19 (COG0185): C427_RS21845 (WP_014107406.1, 91 aa)
- RpsT, Ribosomal protein S20 (COG0268): C427_RS06815 (WP_034900379.1, 87 aa)
- RpsU, Ribosomal protein S21 (COG0828): C427_RS04145 (WP_006991319.1, 71 aa)
